Phenylalanine, tyrosine and tryptophan biosynthesis - Beta vulgaris (sugar beet)
KEGG pathway bvg00400
Organism: Beta vulgaris (sugar beet) (Eukaryotes > Plants > Eudicots > Goosefoot family)
The steps and any description are KEGG's general ones. This genome's genes are matched to them by orthology.
Class: Metabolism > Amino acid metabolism

[Shikimate pathway, phosphoenolpyruvate + erythrose-4P => chorismate (module M00022, complete in this genome)]
1) Phosphoenolpyruvate + D-Erythrose 4-phosphate => 2-Dehydro-3-deoxy-D-arabino-heptonate 7-phosphate. Phosphoenolpyruvate + D-Erythrose 4-phosphate + H2O <=> 2-Dehydro-3-deoxy-D-arabino-heptonate 7-phosphate + Orthophosphate (R01826, EC 2.5.1.54). Catalysed by 3-deoxy-7-phosphoheptulonate synthase: 104904053, 104891963.
2) 2-Dehydro-3-deoxy-D-arabino-heptonate 7-phosphate => 3-Dehydroquinate. 2-Dehydro-3-deoxy-D-arabino-heptonate 7-phosphate <=> 3-Dehydroquinate + Orthophosphate (R03083, EC 4.2.3.4). Catalysed by 3-dehydroquinate synthase: LOC104895158 (104895158).
3) 3-Dehydroquinate <=> 3-Dehydroshikimate. 3-Dehydroquinate <=> 3-Dehydroshikimate + H2O (R03084, EC 4.2.1.10). Catalysed by 3-dehydroquinate dehydratase / shikimate dehydrogenase: 104891028, 104891029.
4) 3-Dehydroshikimate <=> Shikimate. Shikimate + NADP+ <=> 3-Dehydroshikimate + NADPH + H+ (R02413, EC 1.1.1.25). Catalysed by 3-dehydroquinate dehydratase / shikimate dehydrogenase: 104891028, 104891029.
5) Shikimate => Shikimate 3-phosphate. ATP + Shikimate <=> ADP + Shikimate 3-phosphate (R02412, EC 2.7.1.71). Catalysed by shikimate kinase: 104897487.
6) Shikimate 3-phosphate <=> 5-O-(1-Carboxyvinyl)-3-phosphoshikimate. Phosphoenolpyruvate + Shikimate 3-phosphate <=> Orthophosphate + 5-O-(1-Carboxyvinyl)-3-phosphoshikimate (R03460, EC 2.5.1.19). Catalysed by 3-phosphoshikimate 1-carboxyvinyltransferase: 104905388.
7) 5-O-(1-Carboxyvinyl)-3-phosphoshikimate => Chorismate. 5-O-(1-Carboxyvinyl)-3-phosphoshikimate <=> Chorismate + Orthophosphate (R01714, EC 4.2.3.5). Catalysed by chorismate synthase: 104887115.

[Tryptophan biosynthesis, chorismate => tryptophan (module M00023, complete in this genome)]
1) Chorismate => Anthranilate. Chorismate + Ammonia <=> Anthranilate + Pyruvate + H2O (R00985, EC 4.1.3.27). Catalysed by anthranilate synthase component I: 104899976, 104899980; anthranilate synthase component II: 104889773. Alternatively: Chorismate + L-Glutamine <=> Anthranilate + Pyruvate + L-Glutamate (R00986, EC 4.1.3.27). Catalysed by anthranilate synthase component I: 104899976, 104899980; anthranilate synthase component II: 104889773.
2) Anthranilate <=> N-(5-Phospho-D-ribosyl)anthranilate. N-(5-Phospho-D-ribosyl)anthranilate + Diphosphate <=> Anthranilate + 5-Phospho-alpha-D-ribose 1-diphosphate (R01073, EC 2.4.2.18). Catalysed by anthranilate phosphoribosyltransferase: 104894293.
3) N-(5-Phospho-D-ribosyl)anthranilate <=> 1-(2-Carboxyphenylamino)-1-deoxy-D-ribulose 5-phosphate (R03509, EC 5.3.1.24). Catalysed by phosphoribosylanthranilate isomerase: 104884028.
4) 1-(2-Carboxyphenylamino)-1-deoxy-D-ribulose 5-phosphate <=> Indoleglycerol phosphate. 1-(2-Carboxyphenylamino)-1-deoxy-D-ribulose 5-phosphate <=> Indoleglycerol phosphate + CO2 + H2O (R03508, EC 4.1.1.48). Catalysed by indole-3-glycerol phosphate synthase: 104885376, 104905695.
5) Indoleglycerol phosphate <=> L-Tryptophan. L-Serine + Indoleglycerol phosphate <=> L-Tryptophan + D-Glyceraldehyde 3-phosphate + H2O (R02722, EC 4.2.1.20). Catalysed by tryptophan synthase alpha chain: 104894586; tryptophan synthase beta chain: 104907045, 104882824; tryptophan synthase beta chain: 104905398, 104892214.

[Phenylalanine biosynthesis, chorismate => arogenate => phenylalanine (module M00910, complete in this genome)]
1) Chorismate <=> Prephenate (R01715, EC 5.4.99.5). Catalysed by chorismate mutase: 104887297, 104884551.
2) Prephenate => L-Arogenate. Oxaloacetate + L-Arogenate <=> L-Aspartate + Prephenate (R01731, EC 2.6.1.78). Catalysed by bifunctional aspartate aminotransferase and glutamate/aspartate-prephenate aminotransferase: 104908254, 104890616. Alternatively: L-Arogenate + 2-Oxoglutarate <=> Prephenate + L-Glutamate (R07276, EC 2.6.1.79). Catalysed by bifunctional aspartate aminotransferase and glutamate/aspartate-prephenate aminotransferase: 104908254, 104890616.
3) L-Arogenate => L-Phenylalanine. L-Arogenate <=> L-Phenylalanine + H2O + CO2 (R00691, EC 4.2.1.51, 4.2.1.91). Catalysed by arogenate/prephenate dehydratase: 104903128, 104903134, 104903657, 104900981.

[Phenylalanine biosynthesis, chorismate => phenylpyruvate => phenylalanine (module M00024, partly present)]
1) Chorismate <=> Prephenate. Reaction R01715 (104887297, 104884551), as in step 1 of module M00910.
2) Prephenate => Phenylpyruvate. Prephenate <=> Phenylpyruvate + H2O + CO2 (R01373, EC 4.2.1.51, 4.2.1.91). Catalysed by arogenate/prephenate dehydratase: 104903128, 104903134, 104903657, 104900981.
3) Phenylpyruvate <=> L-Phenylalanine. L-Phenylalanine + 2-Oxoglutarate <=> Phenylpyruvate + L-Glutamate (R00694, EC 2.6.1.1, 2.6.1.5, 2.6.1.9). Catalysed by aspartate aminotransferase, chloroplastic: 104883049; tyrosine aminotransferase: LOC104883287 (104883287), LOC104883286 (104883286), LOC104891474 (104891474), LOC104893267 (104893267); histidinol-phosphate aminotransferase: LOC104893085 (104893085); aspartate aminotransferase, cytoplasmic: 104906385, 104902228; aspartate aminotransferase, mitochondrial: 104903410; bifunctional aspartate aminotransferase and glutamate/aspartate-prephenate aminotransferase: 104908254, 104890616.

[Further reactions]
- 3-(4-Hydroxyphenyl)pyruvate <=> L-Tyrosine. L-Tyrosine + 2-Oxoglutarate <=> 3-(4-Hydroxyphenyl)pyruvate + L-Glutamate (R00734, EC 2.6.1.1, 2.6.1.5, 2.6.1.9). Catalysed by aspartate aminotransferase, chloroplastic: 104883049; tyrosine aminotransferase: LOC104883287, LOC104883286, LOC104891474, LOC104893267; histidinol-phosphate aminotransferase: LOC104893085; aspartate aminotransferase, cytoplasmic: 104906385, 104902228; aspartate aminotransferase, mitochondrial: 104903410; bifunctional aspartate aminotransferase and glutamate/aspartate-prephenate aminotransferase: 104908254, 104890616.
- L-Arogenate => L-Tyrosine. L-Arogenate + NADP+ <=> L-Tyrosine + CO2 + NADPH + H+ (R00733, EC 1.3.1.78). Catalysed by arogenate dehydrogenase (NADP+), plant: LOC104901924 (104901924), LOC104901927 (104901927).
- Indoleglycerol phosphate <=> Indole. Indoleglycerol phosphate <=> Indole + D-Glyceraldehyde 3-phosphate (R02340, EC 4.2.1.20). Catalysed by tryptophan synthase alpha chain: 104894586; tryptophan synthase beta chain: 104907045, 104882824; tryptophan synthase beta chain: 104905398, 104892214.
- Indole => L-Tryptophan. L-Serine + Indole <=> L-Tryptophan + H2O (R00674, EC 4.2.1.20). Catalysed by tryptophan synthase alpha chain: 104894586; tryptophan synthase beta chain: 104907045, 104882824; tryptophan synthase beta chain: 104905398, 104892214.

[Modules complete in this genome]
- Shikimate pathway, phosphoenolpyruvate + erythrose-4P => chorismate (M00022)
- Tryptophan biosynthesis, chorismate => tryptophan (M00023)
- Tyrosine biosynthesis, chorismate => arogenate => tyrosine (M00040)
- Phenylalanine biosynthesis, chorismate => arogenate => phenylalanine (M00910)
